Coenzyme A biosynthesis in Flavobacterium swingsii

Class: Cofactor biosynthesis. Proteins placed by automatic annotation (unreviewed entries).

Sub-pathway: CoA from (R)-pantothenate
Step 1 of 5: pantothenate kinase (EC 2.7.1.33). Genes: coaX (SAMN05660845_1660, A0A1I0YDZ6)
  (R)-pantothenate + ATP = (R)-4'-phosphopantothenate + ADP + H(+) [RHEA:16373]
Step 3 of 5: phosphopantothenoylcysteine decarboxylase (EC 4.1.1.36); phosphopantothenate--cysteine ligase (CTP) (EC 6.3.2.5). Genes: coaBC (SAMN05660845_0838, A0A1I0WKK4)
  N-[(R)-4-phosphopantothenoyl]-L-cysteine + H(+) = (R)-4'-phosphopantetheine + CO2 [RHEA:16793]
  (R)-4'-phosphopantothenate + L-cysteine + CTP = N-[(R)-4-phosphopantothenoyl]-L-cysteine + CMP + diphosphate + H(+) [RHEA:19397]
Step 4 of 5: pantetheine-phosphate adenylyltransferase (EC 2.7.7.3). Genes: coaD (SAMN05660845_0627, A0A1I0WAC5)
  (R)-4'-phosphopantetheine + ATP + H(+) = 3'-dephospho-CoA + diphosphate [RHEA:19801]
Step 5 of 5: dephospho-CoA kinase (EC 2.7.1.24). Genes: coaE (SAMN05660845_0844, A0A1I0WMN2)
  3'-dephospho-CoA + ATP = ADP + CoA + H(+) [RHEA:18245]
